Organism: Gemmatimonas phototrophica. Proteins placed by automatic annotation (unreviewed entries).

Sub-pathway: L-cysteine from L-serine
Step 2 of 2: cysteine synthase (EC 2.5.1.47). Genes: GEMMAAP_16590 (A0A143BNA2)
  O-acetyl-L-serine + hydrogen sulfide = L-cysteine + acetate [RHEA:14829]

Pathway: L-cysteine biosynthesis (amino-acid biosynthesis) in Gemmatimonas phototrophica.
